# Inositol phosphate metabolism - Trematomus bernacchii (emerald rockcod)
KEGG pathway tben00562
Organism: Trematomus bernacchii (emerald rockcod) (Eukaryotes > Animals > Fishes > other Teleostei)
Projected from a reference pathway through KEGG orthologs, so not all of it need apply to this organism.
Class: Metabolism > Carbohydrate metabolism

[Inositol phosphate metabolism, PI=> PIP2 => Ins(1,4,5)P3 => Ins(1,3,4,5)P4 (module M00130, complete in this genome)]
1. 1-Phosphatidyl-D-myo-inositol => 1-Phosphatidyl-1D-myo-inositol 4-phosphate. ATP + 1-Phosphatidyl-D-myo-inositol <=> ADP + 1-Phosphatidyl-1D-myo-inositol 4-phosphate (R03361, EC 2.7.1.67). Catalysed by phosphatidylinositol 4-kinase A: pi4kab (117472422), pi4kaa (117476364); phosphatidylinositol 4-kinase type 2: pi4k2a (117474594), pi4k2b (117482552); phosphatidylinositol 4-kinase B: pi4kb (117470617), 117482785.
2. 1-Phosphatidyl-1D-myo-inositol 4-phosphate => 1-Phosphatidyl-D-myo-inositol 4,5-bisphosphate. ATP + 1-Phosphatidyl-1D-myo-inositol 4-phosphate <=> ADP + 1-Phosphatidyl-D-myo-inositol 4,5-bisphosphate (R03469, EC 2.7.1.68). Catalysed by 1-phosphatidylinositol-4-phosphate 5-kinase: 117476062, 117477729, pip5k1ba (117478991), 117480370, 117488315, pip5k1ca (117496007); phosphatidylinositol-4-phosphate 5-kinase-like protein 1: 117473005, pip5kl1 (117484667).
3. 1-Phosphatidyl-D-myo-inositol 4,5-bisphosphate => D-myo-Inositol 1,4,5-trisphosphate. 1-Phosphatidyl-D-myo-inositol 4,5-bisphosphate + H2O <=> D-myo-Inositol 1,4,5-trisphosphate + 1,2-Diacyl-sn-glycerol (R03435, EC 3.1.4.11). Catalysed by phosphatidylinositol phospholipase C, gamma-1: plcg1 (117479579), 117495768; phosphatidylinositol phospholipase C, delta: 117473330, 117485660, 117488332, plcd3a (117493297), plcd1a (117495026), 117498928; phosphatidylinositol phospholipase C, beta: plcb2 (117478554), 117487187, plcb3 (117487814), 117498340, plcb1l (117498362); phosphatidylinositol phospholipase C, gamma-2: plcg2 (117484411); phosphatidylinositol phospholipase C, epsilon: plce1 (117473657); phosphatidylinositol phospholipase C, zeta: 117495003; phosphatidylinositol phospholipase C, eta: plch1 (117468724), plch2b (117489637), plch2a (117494696).
4. D-myo-Inositol 1,4,5-trisphosphate => 1D-myo-Inositol 1,3,4,5-tetrakisphosphate. ATP + D-myo-Inositol 1,4,5-trisphosphate <=> ADP + 1D-myo-Inositol 1,3,4,5-tetrakisphosphate (R03433, EC 2.7.1.127). Catalysed by 1D-myo-inositol-triphosphate 3-kinase: itpkcb (117470528), si:ch73-22a13.3 (117488296), itpka (117495098), itpkb (117498395).

[Inositol phosphate metabolism, Ins(1,3,4,5)P4 => Ins(1,3,4)P3 => myo-inositol (module M00131, complete in this genome)]
1. 1D-myo-Inositol 1,3,4,5-tetrakisphosphate => 1D-myo-Inositol 1,3,4-trisphosphate. 1D-myo-Inositol 1,3,4,5-tetrakisphosphate + H2O <=> 1D-myo-Inositol 1,3,4-trisphosphate + Orthophosphate (R03430, EC 3.1.3.56). Catalysed by inositol polyphosphate 5-phosphatase INPP5A: inpp5a (117475901), inpp5l (117496888); inositol polyphosphate 5-phosphatase INPP5J/K: inpp5ja (117476318), inpp5ka (117477004), inpp5kb (117490534), inpp5jb (117496833).
2. 1D-myo-Inositol 1,3,4-trisphosphate => D-myo-Inositol 3,4-bisphosphate. 1D-myo-Inositol 1,3,4-trisphosphate + H2O <=> D-myo-Inositol 3,4-bisphosphate + Orthophosphate (R03427, EC 3.1.3.57). Catalysed by inositol polyphosphate 1-phosphatase: inpp1 (117489785).
3. D-myo-Inositol 3,4-bisphosphate => 1D-myo-Inositol 3-phosphate. D-myo-Inositol 3,4-bisphosphate + H2O <=> 1D-myo-Inositol 3-phosphate + Orthophosphate (R04372, EC 3.1.3.66). Catalysed by inositol polyphosphate-4-phosphatase: 117469816, 117477417, inpp4aa (117481311), inpp4b (117481701).
4. 1D-myo-Inositol 3-phosphate => myo-Inositol. 1D-myo-Inositol 3-phosphate + H2O <=> myo-Inositol + Orthophosphate (R01187, EC 3.1.3.25). Catalysed by myo-inositol-1(or 4)-monophosphatase: impa1 (117469453), 117485060, 117485074, 117498028, 117498386.

[Inositol phosphate metabolism, Ins(1,3,4)P3 => phytate (module M00132, complete in this genome)]
1. 1D-myo-Inositol 1,3,4-trisphosphate => 1D-myo-Inositol 1,3,4,6-tetrakisphosphate. ATP + 1D-myo-Inositol 1,3,4-trisphosphate <=> ADP + 1D-myo-Inositol 1,3,4,6-tetrakisphosphate (R03429, EC 2.7.1.159). Catalysed by inositol-1,3,4-trisphosphate 5/6-kinase / inositol-tetrakisphosphate 1-kinase: 117470023, itpk1b (117477794).
2. 1D-myo-Inositol 1,3,4,6-tetrakisphosphate => 1D-myo-Inositol 1,3,4,5,6-pentakisphosphate. ATP + 1D-myo-Inositol 1,3,4,6-tetrakisphosphate <=> ADP + 1D-myo-Inositol 1,3,4,5,6-pentakisphosphate (R03478, EC 2.7.1.140). Catalysed by inositol-polyphosphate multikinase: ipmkb (117473488).
3. 1D-myo-Inositol 1,3,4,5,6-pentakisphosphate => Phytic acid. Phytic acid + ADP <=> 1D-myo-Inositol 1,3,4,5,6-pentakisphosphate + ATP (R05202, EC 2.7.1.158). Catalysed by inositol-pentakisphosphate 2-kinase: ippk (117489427).

[Further reactions]
* 1-Phosphatidyl-D-myo-inositol => Inositol 1-phosphate. 1-Phosphatidyl-D-myo-inositol + H2O <=> Inositol 1-phosphate + 1,2-Diacyl-sn-glycerol (R03332, EC 3.1.4.11, 4.6.1.13). Catalysed by phosphatidylinositol phospholipase C, gamma-1: plcg1, 117495768; 1-phosphatidylinositol phosphodiesterase: si:dkey-266f7.9 (117477519), si:dkey-152b24.7 (117500496); phosphatidylinositol phospholipase C, delta: 117473330, 117485660, 117488332, plcd3a, plcd1a, 117498928; phosphatidylinositol phospholipase C, beta: plcb2, 117487187, plcb3, 117498340, plcb1l; phosphatidylinositol phospholipase C, gamma-2: plcg2; phosphatidylinositol phospholipase C, epsilon: plce1; phosphatidylinositol phospholipase C, zeta: 117495003; phosphatidylinositol phospholipase C, eta: plch1, plch2b, plch2a.
* Inositol 1-phosphate => myo-Inositol. Inositol 1-phosphate + H2O <=> myo-Inositol + Orthophosphate (R01185, EC 3.1.3.25). Catalysed by myo-inositol-1(or 4)-monophosphatase: impa1, 117485060, 117485074, 117498028, 117498386.
* 3-Oxopropanoate => Acetyl-CoA. 3-Oxopropanoate + CoA + NAD+ <=> Acetyl-CoA + CO2 + NADH + H+ (R00705, EC 1.2.1.18, 1.2.1.27). Catalysed by malonate-semialdehyde dehydrogenase (acetylating) / methylmalonate-semialdehyde dehydrogenase: aldh6a1 (117476646), 117498539.
* 3-Oxopropanoate => Acetyl-CoA. 3-Oxopropanoate + CoA + NADP+ <=> Acetyl-CoA + CO2 + NADPH + H+ (R00706, EC 1.2.1.18). Catalysed by malonate-semialdehyde dehydrogenase (acetylating) / methylmalonate-semialdehyde dehydrogenase: aldh6a1, 117498539.
* Glycerone phosphate => D-Glyceraldehyde 3-phosphate. D-Glyceraldehyde 3-phosphate <=> Glycerone phosphate (R01015, EC 5.3.1.1). Catalysed by triosephosphate isomerase (TIM): 117477625, tpi1b (117494797).
* myo-Inositol => D-Glucuronate. myo-Inositol + Oxygen <=> D-Glucuronate + H2O (R01184, EC 1.13.99.1). Catalysed by inositol oxygenase: miox (117491612).
* myo-Inositol => 1-Phosphatidyl-D-myo-inositol. CDP-diacylglycerol + myo-Inositol <=> CMP + 1-Phosphatidyl-D-myo-inositol (R01802, EC 2.7.8.11). Catalysed by CDP-diacylglycerol--inositol 3-phosphatidyltransferase: cdipt (117492276).
* 1-Phosphatidyl-D-myo-inositol => 1-Phosphatidyl-1D-myo-inositol 3-phosphate. ATP + 1-Phosphatidyl-D-myo-inositol <=> ADP + 1-Phosphatidyl-1D-myo-inositol 3-phosphate (R03362, EC 2.7.1.137, 2.7.1.154). Catalysed by phosphatidylinositol 3-kinase: pik3c3 (117498013); phosphatidylinositol-4-phosphate 3-kinase: 117471970, pik3c2g (117494965), pik3c2a (117497327).
* 1-Phosphatidyl-1D-myo-inositol 3-phosphate => 1-Phosphatidyl-D-myo-inositol. 1-Phosphatidyl-1D-myo-inositol 3-phosphate + H2O <=> 1-Phosphatidyl-D-myo-inositol + Orthophosphate (R03363, EC 3.1.3.64, 3.1.3.67). Catalysed by myotubularin: 117497584, 117497599; phosphatidylinositol-3,4,5-trisphosphate 3-phosphatase and dual-specificity protein phosphatase PTEN: 117468664, 117499934.
* Phosphatidylinositol-3,4,5-trisphosphate => 1-Phosphatidyl-D-myo-inositol 4,5-bisphosphate. Phosphatidylinositol-3,4,5-trisphosphate + H2O <=> 1-Phosphatidyl-D-myo-inositol 4,5-bisphosphate + Orthophosphate (R04513, EC 3.1.3.67). Catalysed by phosphatidylinositol-3,4,5-trisphosphate 3-phosphatase and dual-specificity protein phosphatase PTEN: 117468664, 117499934.
* 1-Phosphatidyl-D-myo-inositol 4,5-bisphosphate => 1-Phosphatidyl-1D-myo-inositol 4-phosphate. 1-Phosphatidyl-D-myo-inositol 4,5-bisphosphate + H2O <=> 1-Phosphatidyl-1D-myo-inositol 4-phosphate + Orthophosphate (R04404, EC 3.1.3.36). Catalysed by inositol polyphosphate 5-phosphatase INPP5B/F: ocrl (117488094), inpp5b (117500544); inositol polyphosphate 5-phosphatase INPP5E: inpp5e (117472764); synaptojanin: synj1 (117490804).
* 1-Phosphatidyl-1D-myo-inositol 4-phosphate => 1-Phosphatidyl-1D-myo-inositol 3,4-bisphosphate. ATP + 1-Phosphatidyl-1D-myo-inositol 4-phosphate <=> ADP + 1-Phosphatidyl-1D-myo-inositol 3,4-bisphosphate (R05795, EC 2.7.1.154). Catalysed by phosphatidylinositol-4-phosphate 3-kinase: 117471970, pik3c2g, pik3c2a.
* 1-Phosphatidyl-1D-myo-inositol 3,4-bisphosphate => 1-Phosphatidyl-1D-myo-inositol 3-phosphate. 1-Phosphatidyl-1D-myo-inositol 3,4-bisphosphate + H2O <=> 1-Phosphatidyl-1D-myo-inositol 3-phosphate + Orthophosphate (R07299, EC 3.1.3.66). Catalysed by inositol polyphosphate-4-phosphatase: 117469816, 117477417, inpp4aa, inpp4b.
* 1-Phosphatidyl-1D-myo-inositol 3-phosphate => 1-Phosphatidyl-1D-myo-inositol 3,5-bisphosphate. ATP + 1-Phosphatidyl-1D-myo-inositol 3-phosphate <=> ADP + 1-Phosphatidyl-1D-myo-inositol 3,5-bisphosphate (R05802, EC 2.7.1.150). Catalysed by 1-phosphatidylinositol-3-phosphate 5-kinase: pikfyve (117495293).
* 1-Phosphatidyl-1D-myo-inositol 3,5-bisphosphate => 1-Phosphatidyl-1D-myo-inositol 5-phosphate. 1-Phosphatidyl-1D-myo-inositol 3,5-bisphosphate + H2O <=> 1-Phosphatidyl-1D-myo-inositol 5-phosphate + Orthophosphate (R10928, EC 3.1.3.95). Catalysed by myotubularin: 117497584, 117497599; myotubularin-related protein 1/2: mtmr2 (117469626), mtmr1a (117497591); myotubularin-related protein 3/4: mtmr4 (117468505), mtmr3 (117484803); myotubularin-related protein 6/7/8: mtmr7b (117474910), mtmr7a (117475266), mtmr6 (117484077); myotubularin-related protein 14: mtmr14 (117493111).
* 1-Phosphatidyl-1D-myo-inositol 5-phosphate => 1-Phosphatidyl-D-myo-inositol 4,5-bisphosphate. ATP + 1-Phosphatidyl-1D-myo-inositol 5-phosphate <=> ADP + 1-Phosphatidyl-D-myo-inositol 4,5-bisphosphate (R05803, EC 2.7.1.149). Catalysed by 1-phosphatidylinositol-5-phosphate 4-kinase: 117482794, pip4k2ca (117483548), pip4k2aa (117483996), 117489765.
* 1-Phosphatidyl-D-myo-inositol 4,5-bisphosphate => Phosphatidylinositol-3,4,5-trisphosphate. ATP + 1-Phosphatidyl-D-myo-inositol 4,5-bisphosphate <=> ADP + Phosphatidylinositol-3,4,5-trisphosphate (R04545, EC 2.7.1.153). Catalysed by phosphatidylinositol-4,5-bisphosphate 3-kinase catalytic subunit alpha/beta/delta: pik3cb (117470004), 117475878, 117488737, pik3cd (117494257), pik3ca (117495884); phosphatidylinositol-4,5-bisphosphate 3-kinase catalytic subunit gamma: pik3cg (117484927), si:rp71-17i16.5 (117494239).
* Phosphatidylinositol-3,4,5-trisphosphate => 1-Phosphatidyl-1D-myo-inositol 3,4-bisphosphate. Phosphatidylinositol-3,4,5-trisphosphate + H2O <=> 1-Phosphatidyl-1D-myo-inositol 3,4-bisphosphate + Orthophosphate (R09827, EC 3.1.3.36, 3.1.3.86). Catalysed by inositol polyphosphate 5-phosphatase INPP5B/F: ocrl, inpp5b; phosphatidylinositol-3,4,5-trisphosphate 5-phosphatase 1: inpp5d (117491050); phosphatidylinositol-3,4,5-trisphosphate 5-phosphatase 2: inppl1a (117470332), inppl1b (117487404); inositol polyphosphate 5-phosphatase INPP5E: inpp5e; synaptojanin: synj1.
* 1-Phosphatidyl-1D-myo-inositol 3,5-bisphosphate => 1-Phosphatidyl-1D-myo-inositol 3-phosphate. 1-Phosphatidyl-1D-myo-inositol 3,5-bisphosphate + H2O <=> 1-Phosphatidyl-1D-myo-inositol 3-phosphate + Orthophosphate (R12124, EC 3.1.3.-). Catalysed by phosphatidylinositol 3,5-bisphosphate 5-phosphatase: fig4a (117493096).
* 1-Phosphatidyl-1D-myo-inositol 4-phosphate => 1-Phosphatidyl-D-myo-inositol. 1-Phosphatidyl-1D-myo-inositol 4-phosphate + H2O <=> 1-Phosphatidyl-D-myo-inositol + Orthophosphate (R11680, EC 3.1.3.-). Catalysed by phosphatidylinositol 4-phosphatase: 117470713, sacm1la (117479232); phosphatidylinositol 4-phosphatase: inpp5f (117499608).
* D-myo-Inositol 1,4,5-trisphosphate => 1D-myo-Inositol 1,4-bisphosphate. D-myo-Inositol 1,4,5-trisphosphate + H2O <=> 1D-myo-Inositol 1,4-bisphosphate + Orthophosphate (R03394, EC 3.1.3.56). Catalysed by inositol polyphosphate 5-phosphatase INPP5A: inpp5a, inpp5l; inositol polyphosphate 5-phosphatase INPP5J/K: inpp5ja, inpp5ka, inpp5kb, inpp5jb.
* 1D-myo-Inositol 1,4-bisphosphate => myo-Inositol 4-phosphate. 1D-myo-Inositol 1,4-bisphosphate + H2O <=> myo-Inositol 4-phosphate + Orthophosphate (R03393, EC 3.1.3.57). Catalysed by inositol polyphosphate 1-phosphatase: inpp1.
* myo-Inositol 4-phosphate => myo-Inositol. myo-Inositol 4-phosphate + H2O <=> myo-Inositol + Orthophosphate (R01186, EC 3.1.3.25). Catalysed by myo-inositol-1(or 4)-monophosphatase: impa1, 117485060, 117485074, 117498028, 117498386.
* D-myo-Inositol 1,4,5-trisphosphate => 1D-myo-Inositol 1,4,5,6-tetrakisphosphate. ATP + D-myo-Inositol 1,4,5-trisphosphate <=> ADP + 1D-myo-Inositol 1,4,5,6-tetrakisphosphate (R05800, EC 2.7.1.151). Catalysed by inositol-polyphosphate multikinase: ipmkb.
* 1D-myo-Inositol 1,4,5,6-tetrakisphosphate => 1D-myo-Inositol 1,3,4,5,6-pentakisphosphate. ATP + 1D-myo-Inositol 1,4,5,6-tetrakisphosphate <=> ADP + 1D-myo-Inositol 1,3,4,5,6-pentakisphosphate (R05801, EC 2.7.1.151). Catalysed by inositol-polyphosphate multikinase: ipmkb.
* 1D-myo-Inositol 1,3,4,5-tetrakisphosphate => D-myo-Inositol 1,4,5-trisphosphate. 1D-myo-Inositol 1,3,4,5-tetrakisphosphate + H2O <=> D-myo-Inositol 1,4,5-trisphosphate + Orthophosphate (R03434, EC 3.1.3.62). Catalysed by multiple inositol-polyphosphate phosphatase / 2,3-bisphosphoglycerate 3-phosphatase: 117468661, 117499931, 117499932.
* 1D-myo-Inositol 1,3,4-trisphosphate => 1D-myo-Inositol 1,3,4,5-tetrakisphosphate. ATP + 1D-myo-Inositol 1,3,4-trisphosphate <=> ADP + 1D-myo-Inositol 1,3,4,5-tetrakisphosphate (R03428, EC 2.7.1.159). Catalysed by inositol-1,3,4-trisphosphate 5/6-kinase / inositol-tetrakisphosphate 1-kinase: 117470023, itpk1b.
* Phytic acid => 1-Diphosinositol pentakisphosphate. ATP + Phytic acid <=> ADP + 1-Diphosinositol pentakisphosphate (R05799, EC 2.7.4.24). Catalysed by inositol-hexakisphosphate/diphosphoinositol-pentakisphosphate 1-kinase: ppip5k1a (117471326), ppip5k1b (117497232).
* 1-Diphosinositol pentakisphosphate => 1D-myo-Inositol 1,5-bis(diphosphate) 2,3,4,6-tetrakisphosphate. ATP + 1-Diphosinositol pentakisphosphate <=> ADP + 1D-myo-Inositol 1,5-bis(diphosphate) 2,3,4,6-tetrakisphosphate (R10548, EC 2.7.4.21). Catalysed by inositol-hexakisphosphate 5-kinase: 117475478, ip6k2b (117489485), ip6k1 (117497852).
* Phytic acid => 5-PP-InsP5. ATP + Phytic acid <=> ADP + 5-PP-InsP5 (R09087, EC 2.7.4.21). Catalysed by inositol-hexakisphosphate 5-kinase: 117475478, ip6k2b, ip6k1.
* 5-PP-InsP5 => 1D-myo-Inositol 1,5-bis(diphosphate) 2,3,4,6-tetrakisphosphate. ATP + 5-PP-InsP5 <=> ADP + 1D-myo-Inositol 1,5-bis(diphosphate) 2,3,4,6-tetrakisphosphate (R08964, EC 2.7.4.24). Catalysed by inositol-hexakisphosphate/diphosphoinositol-pentakisphosphate 1-kinase: ppip5k1a, ppip5k1b.
* D-myo-Inositol 1,3-bisphosphate => Inositol 1-phosphate. D-myo-Inositol 1,3-bisphosphate + H2O <=> Inositol 1-phosphate + Orthophosphate (R03330, EC 3.1.3.64). Catalysed by myotubularin: 117497584, 117497599.
* 1D-myo-Inositol 3,4,5,6-tetrakisphosphate <=> 1D-myo-Inositol 1,3,4,5,6-pentakisphosphate. ATP + 1D-myo-Inositol 3,4,5,6-tetrakisphosphate <=> ADP + 1D-myo-Inositol 1,3,4,5,6-pentakisphosphate (R03479, EC 2.7.1.134). Catalysed by inositol-1,3,4-trisphosphate 5/6-kinase / inositol-tetrakisphosphate 1-kinase: 117470023, itpk1b.
* D-Glucose 6-phosphate <=> 1D-myo-Inositol 3-phosphate (R07324, EC 5.5.1.4). Catalysed by myo-inositol-1-phosphate synthase: 117476098.

[Modules complete in this genome]
* Inositol phosphate metabolism, PI=> PIP2 => Ins(1,4,5)P3 => Ins(1,3,4,5)P4 (M00130)
* Inositol phosphate metabolism, Ins(1,3,4,5)P4 => Ins(1,3,4)P3 => myo-inositol (M00131)
* Inositol phosphate metabolism, Ins(1,3,4)P3 => phytate (M00132)
